# Redox homeostasis

Organism: Durio zibethinus
Source: MapMan bin assignment (PLAZA 5.0)

Redox homeostasis > controlled reactive oxygen generation (16):
- Duzib187G0611
- Duzib170G0402
- Duzib093G0040
- Duzib177G0785
- Duzib041G0243
- Duzib068G0417
- Duzib150G0119
- Duzib106G0595
- Duzib168G0374
- Duzib205G1747
- Duzib205G1745
- Duzib084G0857
- Duzib116G0664
- Duzib150G0626
- Duzib168G1453
- Duzib084G1030

Redox homeostasis > enzymatic reactive oxygen scavenging (22):
- Duzib052G0034
- Duzib068G1113
- Duzib068G1253
- Duzib084G0015
- Duzib084G0715
- Duzib084G1452
- Duzib093G0259
- Duzib093G0284
- Duzib106G0775
- Duzib106G1949
- Duzib114G0343
- Duzib116G0404
- Duzib128G1007
- Duzib138G1050
- Duzib147G0111
- Duzib150G0374
- Duzib168G1876
- Duzib170G0604
- Duzib177G0098
- Duzib177G0486
- Duzib187G1980
- Duzib205G1930

Redox homeostasis > glutathione-based redox regulation (63):
- Duzib168G0390
- Duzib248G1173
- Duzib248G1359
- Duzib106G0233
- Duzib084G0978
- Duzib251G0322
- Duzib047G0002
- Duzib138G1889
- Duzib128G2020
- Duzib138G1769
- Duzib235G0539
- Duzib084G1018
- Duzib052G1082
- Duzib177G0922
- Duzib138G0573
- Duzib248G1542
- Duzib268G0162
- Duzib151G0544
- Duzib168G0216
- Duzib041G0058
- Duzib128G0980
- Duzib177G0799
- Duzib138G1128
- Duzib168G0807
- Duzib114G0450
- Duzib213G0226
- Duzib068G1346
- Duzib068G0677
- Duzib106G0803
- Duzib106G0866
- Duzib093G1194
- Duzib251G0455
- Duzib151G0545
- Duzib147G0043
- Duzib084G1180
- Duzib128G0725
- Duzib132G1189
- Duzib212G0512
- Duzib106G1930
- Duzib205G0432
- Duzib128G0645
- Duzib116G0842
- Duzib128G0323
- Duzib213G0931
- Duzib093G1189
- Duzib187G0502
- Duzib268G1295
- Duzib114G0848
- Duzib177G0188
- Duzib138G1644
- Duzib187G0860
- Duzib211G0701
- Duzib138G1114
- Duzib138G1686
- Duzib212G0517
- Duzib177G0734
- Duzib168G1636
- Duzib213G0366
- Duzib211G0007
- Duzib138G0415
- Duzib116G0721
- Duzib248G1392
- Duzib068G1347

Redox homeostasis > thiol-based redox regulation (74):
- Duzib132G0443
- Duzib147G0557
- Duzib116G0134
- Duzib093G0851
- Duzib205G1905
- Duzib132G0129
- Duzib128G1335
- Duzib041G0328
- Duzib093G1492
- Duzib106G0133
- Duzib052G0208
- Duzib116G0573
- Duzib114G0422
- Duzib268G0987
- Duzib205G1130
- Duzib248G0326
- Duzib170G0151
- Duzib052G1192
- Duzib106G0212
- Duzib268G0662
- Duzib177G0262
- Duzib106G1601
- Duzib093G0705
- Duzib213G0279
- Duzib187G0820
- Duzib212G0439
- Duzib264G0892
- Duzib084G1295
- Duzib068G0248
- Duzib150G0058
- Duzib147G1361
- Duzib093G1714
- Duzib251G0642
- Duzib116G0718
- Duzib128G2054
- Duzib128G0500
- Duzib133G0955
- Duzib147G0563
- Duzib151G0468
- Duzib248G0982
- Duzib205G1465
- Duzib168G1113
- Duzib106G0340
- Duzib068G0293
- Duzib147G1611
- Duzib150G1142
- Duzib093G0051
- Duzib068G0168
- Duzib212G0089
- Duzib106G1688
- Duzib212G0534
- Duzib177G0105
- Duzib114G0701
- Duzib093G1808
- Duzib128G1964
- Duzib268G1238
- Duzib116G0204
- Duzib268G0142
- Duzib093G1666
- Duzib106G1426
- Duzib160G0385
- Duzib132G0572
- Duzib147G0827
- Duzib264G0346
- Duzib128G1070
- Duzib187G0845
- Duzib192G0716
- Duzib106G1340
- Duzib151G1052
- Duzib114G0224
- Duzib106G0937
- Duzib041G0550
- Duzib268G1754
- Duzib213G0045

Redox homeostasis > ascorbate-based redox regulation (56):
Duzib187G1113, Duzib168G0539, Duzib248G1509, Duzib106G0192, Duzib106G0266, Duzib093G1818, Duzib106G1286, Duzib106G1327, Duzib212G0807, Duzib114G0381, Duzib150G0647, Duzib151G1134, Duzib084G1300, Duzib147G0699, Duzib114G0234, Duzib106G0905, Duzib052G0534, Duzib132G0943, Duzib128G0283, Duzib138G0031, Duzib138G1948, Duzib160G0724, Duzib116G0615, Duzib196G0002, Duzib235G1358,
Duzib132G0364, Duzib251G0226, Duzib133G0579, Duzib168G0883, Duzib093G0248, Duzib264G1073, Duzib093G0281, Duzib251G0175, Duzib138G1166, Duzib251G0535, Duzib177G0783, Duzib170G0336, Duzib205G0044, Duzib093G0374, Duzib133G0728, Duzib138G0127, Duzib133G0418, Duzib150G0027, Duzib128G0632, Duzib213G0236, Duzib205G0285, Duzib138G1164, Duzib128G1474, Duzib133G1517, Duzib133G0563,
Duzib106G0509, Duzib268G0127, Duzib133G0741, Duzib251G0310, Duzib068G0070, Duzib248G0404

Redox homeostasis > tocopherol biosynthesis (17):
Duzib150G0953, Duzib150G0232, Duzib128G1355, Duzib168G2033, Duzib133G0764, Duzib188G0001, Duzib170G1106, Duzib106G1724, Duzib138G1218, Duzib177G0459, Duzib177G0347, Duzib151G0420, Duzib106G0248, Duzib052G1179, Duzib128G0396, Duzib168G2254, Duzib213G0107

Identifier: 10
Child terms with annotated genes: Redox homeostasis > controlled reactive oxygen generation (16); Redox homeostasis > enzymatic reactive oxygen scavenging (22); Redox homeostasis > glutathione-based redox regulation (63); Redox homeostasis > thiol-based redox regulation (74); Redox homeostasis > ascorbate-based redox regulation (56); Redox homeostasis > tocopherol biosynthesis (17)
